Isopentenyl diphosphate biosynthesis via mevalonate pathway in Rhodnius prolixus

Class: Isoprenoid biosynthesis. Proteins placed by automatic annotation (unreviewed entries).

Sub-pathway: isopentenyl diphosphate from (R)-mevalonate
Step 1 of 3: mevalonate kinase (EC 2.7.1.36). Genes: RPRC014277 (T1IDA7)
  (R)-mevalonate + ATP = (R)-5-phosphomevalonate + ADP + H(+) [RHEA:17065]

Not placed at a step:
Other members. Genes: RPRC006212 (T1HQ88)
